LPS lipid A biosynthesis in Alteromonas profundi

Class: Bacterial outer membrane biogenesis. Proteins placed by automatic annotation (unreviewed entries).

Member: glucosamine-1-phosphate N-acetyltransferase (EC 2.3.1.157); UDP-N-acetylglucosamine diphosphorylase (EC 2.7.7.23). Genes: glmU (GTH32_15085, A0A7X5LPR5)
  alpha-D-glucosamine 1-phosphate + acetyl-CoA = N-acetyl-alpha-D-glucosamine 1-phosphate + CoA + H(+) [RHEA:13725]
  N-acetyl-alpha-D-glucosamine 1-phosphate + UTP + H(+) = UDP-N-acetyl-alpha-D-glucosamine + diphosphate [RHEA:13509]
Member: UDP-3-O-(3-hydroxymyristoyl)glucosamine N-acyltransferase (EC 2.3.1.191). Genes: lpxD (GTH32_13300, A0A7X5LMP0)
  a UDP-3-O-[(3R)-3-hydroxyacyl]-alpha-D-glucosamine + a (3R)-hydroxyacyl-[ACP] = a UDP-2-N,3-O-bis[(3R)-3-hydroxyacyl]-alpha-D-glucosamine + holo-[ACP] + H(+) [RHEA:53836]
Member: lipid-A-disaccharide synthase (EC 2.4.1.182). Genes: lpxB (GTH32_01220, A0A7X5LJE4)
  a lipid X + a UDP-2-N,3-O-bis[(3R)-3-hydroxyacyl]-alpha-D-glucosamine = a lipid A disaccharide + UDP + H(+) [RHEA:67828]
